Organism: Microcystis panniformis FACHB-1757. Proteins placed by automatic annotation (unreviewed entries).

Sub-pathway: pyridoxine 5'-phosphate from D-erythrose 4-phosphate
Step 5 of 5: pyridoxine 5'-phosphate synthase (EC 2.6.99.2). Genes: pdxJ (VL20_3908, A0A0K1S4D5)
  3-amino-2-oxopropyl phosphate + 1-deoxy-D-xylulose 5-phosphate = pyridoxine 5'-phosphate + phosphate + 2 H2O + H(+) [RHEA:15265]

Pathway: pyridoxine 5'-phosphate biosynthesis (cofactor biosynthesis) in Microcystis panniformis FACHB-1757.
